Tricarboxylic acid cycle in Alaudala cheleensis

Class: Carbohydrate metabolism. Proteins placed by automatic annotation (unreviewed entries).

Sub-pathway: isocitrate from oxaloacetate
Step 1 of 2: citrate synthase (unknown stereospecificity) (EC 2.3.3.16); citrate (Si)-synthase (EC 2.3.3.1). Genes: Cs (ALACHE_R14752, A0A7L2CE76)
  oxaloacetate + acetyl-CoA + H2O = citrate + CoA + H(+) [RHEA:16845]
Step 2 of 2: aconitate hydratase (EC 4.2.1.3). Genes: Aco2 (ALACHE_R00274, A0A7L2BY55)
  citrate = D-threo-isocitrate [RHEA:10336]

Sub-pathway: succinate from succinyl-CoA (ligase route)
Step 1 of 1: succinate--CoA ligase (GDP-forming) (EC 6.2.1.4). Genes: Suclg2 (ALACHE_R04274, A0A7L2BVE1)
  GTP + succinate + CoA = succinyl-CoA + GDP + phosphate [RHEA:22120]

Sub-pathway: fumarate from succinate (eukaryal route)
Step 1 of 1: succinate dehydrogenase (EC 1.3.5.1). Genes: Sdhb (ALACHE_R12016, A0A7L2BL83)
  a quinone + succinate = fumarate + a quinol [RHEA:40523]

Sub-pathway: (S)-malate from fumarate
Step 1 of 1: fumarate hydratase (EC 4.2.1.2). Genes: Fh (ALACHE_R03518, A0A7L2BL68)
  (S)-malate = fumarate + H2O [RHEA:12460]

Not placed at a step:
Other members. Genes: Sucla2 (ALACHE_R10674, A0A7L2BP53)
